1,2-propanediol degradation in Mesotoga prima MesG1.Ag.4.2

Class: Polyol metabolism. Proteins placed by automatic annotation (unreviewed entries).

Member: phosphate propanoyltransferase (EC 2.3.1.222). Genes: Theba_0782 (I2F3J3)
  propanoyl-CoA + phosphate = propanoyl phosphate + CoA [RHEA:28046]
